Organism: Mesobacillus subterraneus. Proteins placed by automatic annotation (unreviewed entries).

Member: pyridoxal 5'-phosphate synthase (glutamine hydrolyzing) (EC 4.3.3.6). Genes: pdxS (UB32_06065, A0A0D6ZE56)
  aldehydo-D-ribose 5-phosphate + D-glyceraldehyde 3-phosphate + L-glutamine = pyridoxal 5'-phosphate + L-glutamate + phosphate + 3 H2O + H(+) [RHEA:31507]
Member: pyridoxal 5'-phosphate synthase (glutamine hydrolyzing) (EC 4.3.3.6); glutaminase (EC 3.5.1.2). Genes: pdxT (UB32_06060, A0A0D6ZBJ3)
  aldehydo-D-ribose 5-phosphate + D-glyceraldehyde 3-phosphate + L-glutamine = pyridoxal 5'-phosphate + L-glutamate + phosphate + 3 H2O + H(+) [RHEA:31507]
  L-glutamine + H2O = L-glutamate + NH4(+) [RHEA:15889]

Pathway: pyridoxal 5'-phosphate biosynthesis (cofactor biosynthesis) in Mesobacillus subterraneus.
